EMBL GEMs Lihuaxuella thermophila DSM 46701: Oxidative Phosphorylation
Organism: Lihuaxuella thermophila DSM 46701
11 reactions and 17 genes.
The model file names no subsystems; reactions are grouped by the subsystem or pathway that their identifiers have in BiGG, VMH, KEGG or MetaCyc, so a group may be only a fragment of its pathway.

1. Calcium transport via ABC system (CA2abc), EC 3.6.3.8
   ATP [cytosol] + H2O [cytosol] + Calcium [extracellular space] => ADP [cytosol] + Calcium [cytosol] + H+ [cytosol] + Phosphate [cytosol]
   Genes: WP_089969790.1

2. Dimethyl sulfoxide reductase (Demethylmenaquinol 8) (DMSOR2e)
   2-Demethylmenaquinol 8 [cytosol] + Dimethyl sulfoxide [extracellular space] => 2-Demethylmenaquinone 8 [cytosol] + Dimethyl sulfide [extracellular space] + H2O [extracellular space]

3. Glucose dehydrogenase (ubiquinone-8 as acceptor) (periplasm) (GLCDpp)
   Ubiquinone-8 [cytosol] + D-Glucose [periplasm] + H2O [periplasm] => Ubiquinol-8 [cytosol] + D-Gluconate [periplasm] + H+ [periplasm]
   Genes: WP_089967643.1

4. L-Lactate dehydrogenase (ubiquinone) (L_LACD2), EC 1.1.2.3
   L-Lactate + Ubiquinone-8 => Pyruvate + Ubiquinol-8  (cytosol)
   Genes: WP_089968097.1 and WP_089968100.1 and WP_089968103.1

5. NADPH Quinone Reductase (Ubiquinone-8) (NADPHQR2)
   H+ + NADPH + Ubiquinone-8 => NADP+ + Ubiquinol-8  (cytosol)
   Genes: WP_089965693.1

6. QRr
   H+ + NADPH + Ubiquinone => NADP+ + Ubiquinol  (cytosol)
   Genes: WP_089972475.1

7. Succinate dehyrdogenase (SUCD4)
   FADH2 + Ubiquinone-8 => FAD + Ubiquinol-8  (cytosol)
   Genes: WP_089966386.1 and WP_089966388.1 and WP_089966390.1

8. Thioredoxin reductase (NADPH) (TRDR), EC 1.8.1.9
   H+ + NADPH + Oxidized thioredoxin => NADP+ + Reduced thioredoxin  (cytosol)
   Genes: WP_089966891.1 or WP_089968634.1 or WP_089969350.1 or WP_089970547.1 or (WP_089966366.1 and WP_089968634.1) or (WP_089966891.1 and WP_089968634.1)

9. L-Lactate dehydrogenase (menaquinone) (L_LACD3), EC 1.1.2.3
   L-Lactate + Menaquinone 8 => Menaquinol 8 + Pyruvate  (cytosol)
   Genes: WP_089968097.1 and WP_089968100.1 and WP_089968103.1

10. Nitrate reductase (Menaquinol-8) (NO3R2)
   2 H+ [cytosol] + Menaquinol 8 [cytosol] + Nitrate [cytosol] => H2O [cytosol] + Menaquinone 8 [cytosol] + Nitrite [cytosol] + 2 H+ [extracellular space]

11. Nitrite Reductase (NADH) (NTRIR2x), EC 1.7.1.4
   5 H+ + 3 NADH + Nitrite => 2 H2O + 3 NAD+ + Ammonium  (cytosol)
   Genes: WP_089972316.1 and WP_089972319.1